One subsystem of Alloclostridium_intestinigallinarum_corn_gapFilled_adapted (ParkinsonLab/Chicken_microbiome), a genome-scale metabolic model of Candidatus Alloclostridium intestinigallinarum: 12 reactions and 1 gene.

1. Adenosine ribohydrolase, EC 3.2.2.1
   H2O + Adenosine -> D-Ribose + Adenine  (cytosol)
   Genes: k141_51_994_1983

2. Xanthosine ribohydrolase, EC 3.2.2.1
   H2O + Xanthosine <-> D-Ribose + XAN  (cytosol)
   Genes: k141_51_994_1983

3. N-D-ribosylpurine ribohydrolase, EC 3.2.2.1
   H2O + Nebularine <-> D-Ribose + Purine  (cytosol)
   Genes: k141_51_994_1983

4. N-D-ribosylpurine ribohydrolase, EC 3.2.2.1
   H2O + Nebularine <-> Purine + beta-D-Ribofuranose  (cytosol)
   Genes: k141_51_994_1983

5. Adenosine ribohydrolase, EC 3.2.2.1
   H2O + Adenosine <-> Adenine + beta-D-Ribofuranose  (cytosol)
   Genes: k141_51_994_1983

6. Guanosine ribohydrolase, EC 3.2.2.1
   H2O + Guanosine <-> Guanine + beta-D-Ribofuranose  (cytosol)
   Genes: k141_51_994_1983

7. Inosine ribohydrolase, EC 3.2.2.1
   H2O + Inosine <-> HYXN + beta-D-Ribofuranose  (cytosol)
   Genes: k141_51_994_1983

8. Xanthosine ribohydrolase, EC 3.2.2.1
   H2O + Xanthosine <-> XAN + beta-D-Ribofuranose  (cytosol)
   Genes: k141_51_994_1983

9. N-Ribosylnicotinamide ribohydrolase, EC 3.2.2.1
   H2O + N-Ribosylnicotinamide -> H+ + D-Ribose + Nicotinamide  (cytosol)
   Genes: k141_51_994_1983

10. Guanosine ribohydrolase, EC 3.2.2.1
   H2O + Guanosine -> D-Ribose + Guanine  (cytosol)
   Genes: k141_51_994_1983

11. Inosine ribohydrolase, EC 3.2.2.1
   H2O + Inosine -> D-Ribose + HYXN  (cytosol)
   Genes: k141_51_994_1983

12. N-ribosylnicotinamide ribohydrolase, EC 3.2.2.1
   H2O + N-Ribosylnicotinamide -> H+ + Nicotinamide + beta-D-Ribofuranose  (cytosol)
   Genes: k141_51_994_1983

Subsystem: guanine and guanosine salvage II